Organism: Kocuria rhizophila DC2201. Proteins placed by automatic annotation (unreviewed entries).

Member: UDP-glucose 4-epimerase (EC 5.1.3.2). Genes: galE (KRH_08270, B2GKP5)
  UDP-alpha-D-glucose = UDP-alpha-D-galactose [RHEA:22168]

Pathway: galactose metabolism (carbohydrate metabolism) in Kocuria rhizophila DC2201.
